[NiFe] hydrogenase maturation in Halomonas nitroreducens

Class: Protein modification. Proteins placed by automatic annotation (unreviewed entries).

Member. Genes: hypF (EKG36_14665, A0A3S0J8I2)
  C-terminal L-cysteinyl-[HypE protein] + carbamoyl phosphate + ATP + H2O = C-terminal S-carboxamide-L-cysteinyl-[HypE protein] + AMP + phosphate + diphosphate + H(+) [RHEA:55636]
